Organism: Phaseolus vulgaris. Proteins placed by automatic annotation (unreviewed entries).

Sub-pathway: lipid IV(A) from (3R)-3-hydroxytetradecanoyl-[acyl-carrier-protein] and UDP-N-acetyl-alpha-D-glucosamine
Step 2 of 6: UDP-3-O-acyl-N-acetylglucosamine deacetylase (EC 3.5.1.108). Genes: PHAVU_003G019200g (V7C8L4)
  a UDP-3-O-[(3R)-3-hydroxyacyl]-N-acetyl-alpha-D-glucosamine + H2O = a UDP-3-O-[(3R)-3-hydroxyacyl]-alpha-D-glucosamine + acetate [RHEA:67816]

Not placed at a step:
Other members. Genes: PHAVU_006G045700g (V7BPI3)

Pathway: lipid IV(A) biosynthesis (glycolipid biosynthesis) in Phaseolus vulgaris.
